EMBL GEMs Mycoplasma spumans ATCC 19526: Inorganic Ion Transport and Metabolism
Organism: Mycoplasma spumans ATCC 19526
8 reactions and 2 genes.
The model file names no subsystems; reactions are grouped by the subsystem or pathway that their identifiers have in BiGG, VMH, KEGG or MetaCyc, so a group may be only a fragment of its pathway.

reaction | equation | compartment | EC | gene rule | PMID
MG2t3_2pp: Magnesium (Mg+2) transport in/out via proton antiport (periplasm) | 2 H+ [cytosol] + Magnesium [periplasm] <=> Magnesium [cytosol] + 2 H+ [periplasm] | several | - | - | -
MG2uabcpp: Magnesium (Mg+2) ABC transporter (ubtake, periplasm) | ATP [cytosol] + H2O [cytosol] + Magnesium [periplasm] => ADP [cytosol] + H+ [cytosol] + Magnesium [cytosol] + Phosphate [cytosol] | several | 3.6.3.2 | WP_027122567.1 or WP_084466297.1 | -
NAt3pp: Sodium transport out via proton antiport (cytoplasm to periplasm) | Sodium [cytosol] + H+ [periplasm] => H+ [cytosol] + Sodium [periplasm] | several | - | - | -
NH4tpp: Ammonia reversible transport (periplasm) | Ammonium [periplasm] <=> Ammonium [cytosol] | several | - | none (spontaneous) | -
PIt2rpp: Phosphate reversible transport via symport (periplasm) | H+ [periplasm] + Phosphate [periplasm] <=> H+ [cytosol] + Phosphate [cytosol] | several | - | - | -
PIuabcpp: Phosphate transport via ABC system (uptake, periplasm) | ATP [cytosol] + H2O [cytosol] + Phosphate [periplasm] => ADP [cytosol] + H+ [cytosol] + 2 Phosphate [cytosol] | several | 3.6.3.27 | - | -
NI2t3pp: Nickle (Ni+2) transport out via proton antiport (periplasm) | Nickel [cytosol] + H+ [periplasm] => H+ [cytosol] + Nickel [periplasm] | several | - | - | -
NI2uabcpp: Nickel transport via ABC system (uptake, periplasm) | ATP [cytosol] + H2O [cytosol] + Nickel [periplasm] => ADP [cytosol] + H+ [cytosol] + Nickel [cytosol] + Phosphate [cytosol] | several | 3.6.3.24 | WP_084466297.1 | -